A KEGG organism pathway
Organism: Geotrypetes seraphini (Gaboon caecilian) (Eukaryotes > Animals > Amphibians > Gymnophiona)
Projected from a reference pathway through KEGG orthologs, so not all of it need apply to this organism.

Reactions:
  5'-Deoxy-5-fluorocytidine => Doxifluridine (JP19/INN). 5'-Deoxy-5-fluorocytidine + H2O <=> 5'-Deoxy-5-fluorouridine + Ammonia (R08221, EC 3.5.4.5). Catalysed by cytidine deaminase: CDA (117349108).
  Doxifluridine (JP19/INN) => Fluorouracil (JP19/USP/INN). 5'-Deoxy-5-fluorouridine + Orthophosphate <=> 5-FU + 5-Deoxyribose-1-phosphate (R08222, EC 2.4.2.4). Catalysed by thymidine phosphorylase: TYMP (117367093).
  Fluorouracil (JP19/USP/INN) => 5,6-Dihydro-5-fluorouracil. 5-FU + NADPH + H+ <=> 5,6-Dihydro-5-fluorouracil + NADP+ (R08226, EC 1.3.1.2). Catalysed by dihydropyrimidine dehydrogenase (NADP+): DPYD (117346354).
  5,6-Dihydro-5-fluorouracil => alpha-Fluoro-beta-ureidopropionic acid. 5,6-Dihydro-5-fluorouracil + H2O <=> alpha-Fluoro-beta-ureidopropionic acid (R08227, EC 3.5.2.2). Catalysed by dihydropyrimidinase: DPYS (117355911).
  alpha-Fluoro-beta-ureidopropionic acid => alpha-Fluoro-beta-alanine. alpha-Fluoro-beta-ureidopropionic acid + H2O <=> alpha-Fluoro-beta-alanine + CO2 + Ammonia (R08228, EC 3.5.1.6). Catalysed by beta-ureidopropionase: UPB1 (117366007).
  Fluorouracil (JP19/USP/INN) <=> 5-Fluorouridine. 5-FU + alpha-D-Ribose 1-phosphate <=> 5-Fluorouridine + Orthophosphate (R08229, EC 2.4.2.3). Catalysed by uridine phosphorylase: UPP1 (117353921).
  5-Fluorouridine => 5-Fluorouridine monophosphate. 5-Fluorouridine + ATP <=> 5-Fluorouridine monophosphate + ADP (R08232, EC 2.7.1.48). Catalysed by uridine kinase: 117356931, UCKL1 (117368986), UCK1 (117367786), UCK2 (117368476).
  5-Fluorouridine monophosphate => 5-Fluorouridine diphosphate. ATP + 5-Fluorouridine monophosphate <=> ADP + 5-Fluorouridine diphosphate (R11891, EC 2.7.4.14). Catalysed by UMP-CMP kinase: CMPK1 (117346540).
  5-Fluorouridine diphosphate => 5-Fluorodeoxyuridine diphosphate. 5-Fluorodeoxyuridine diphosphate + Thioredoxin disulfide + H2O <=> 5-Fluorouridine diphosphate + Thioredoxin (R11893, EC 1.17.4.1). Catalysed by ribonucleoside-diphosphate reductase subunit M1: RRM1 (117362591); ribonucleoside-diphosphate reductase subunit M2: RRM2 (117358014), RRM2B (117355939).
  5-Fluorodeoxyuridine diphosphate => 5-Fluorodeoxyuridine triphosphate. ATP + 5-Fluorodeoxyuridine diphosphate <=> ADP + 5-Fluorodeoxyuridine triphosphate (R11895, EC 2.7.4.6). Catalysed by nucleoside-diphosphate kinase: 117353652, NME3 (117345797), NME4 (117345863), NME7 (117359382), 117360496, NME6 (117366580), 117368305.
  5-Fluorodeoxyuridine triphosphate => 5-Fluorodeoxyuridine monophosphate. 5-Fluorodeoxyuridine triphosphate + H2O <=> 5-Fluorodeoxyuridine monophosphate + Diphosphate (R11896, EC 3.6.1.23). Catalysed by dUTP diphosphatase: 117353707, DUT (117347988), 117362952, 117357287, 117364220, 117367561.
  5-Fluorodeoxyuridine monophosphate => 5-Fluorodeoxyuridine diphosphate. ATP + 5-Fluorodeoxyuridine monophosphate <=> ADP + 5-Fluorodeoxyuridine diphosphate (R11892, EC 2.7.4.14). Catalysed by UMP-CMP kinase: CMPK1.
  5-Fluorouridine diphosphate => 5-Fluorouridine triphosphate. ATP + 5-Fluorouridine diphosphate <=> ADP + 5-Fluorouridine triphosphate (R11894, EC 2.7.4.6). Catalysed by nucleoside-diphosphate kinase: 117353652, NME3, NME4, NME7, 117360496, NME6, 117368305.
  Fluorouracil (JP19/USP/INN) <=> Floxuridine (USP/INN). 5-FU + 2-Deoxy-D-ribose 1-phosphate <=> 5-Fluorodeoxyuridine + Orthophosphate (R08230, EC 2.4.2.4). Catalysed by thymidine phosphorylase: TYMP.
  Floxuridine (USP/INN) => 5-Fluorodeoxyuridine monophosphate. 5-Fluorodeoxyuridine + ATP <=> 5-Fluorodeoxyuridine monophosphate + ADP (R08233, EC 2.7.1.21). Catalysed by thymidine kinase: TK2 (117359927), TK1 (117367486).
  Fluorouracil (JP19/USP/INN) => 5-Fluorouridine monophosphate. 5-FU + 5-Phospho-alpha-D-ribose 1-diphosphate <=> 5-Fluorouridine monophosphate + Diphosphate (R08231, EC 2.4.2.10). Catalysed by uridine monophosphate synthetase: UMPS (117360303).
  Mercaptopurine (INN) => 6-Thiourate. 6-Mercaptopurine + 2 H2O + 2 Oxygen <=> 6-Thiourate + 2 Hydrogen peroxide (R08235, EC 1.17.3.2). Catalysed by xanthine dehydrogenase/oxidase: XDH (117357867).
  Mercaptopurine (INN) => 6-Methylmercaptopurine. 6-Mercaptopurine + S-Adenosyl-L-methionine <=> 6-Methylmercaptopurine + S-Adenosyl-L-homocysteine (R08236, EC 2.1.1.67). Catalysed by thiopurine S-methyltransferase: TPMT (117355675).
  6-Methylmercaptopurine => 6-Methylthiopurine 5'-monophosphate ribonucleotide. 6-Methylmercaptopurine + 5-Phospho-alpha-D-ribose 1-diphosphate <=> 6-Methylthiopurine 5'-monophosphate ribonucleotide + Diphosphate (R08238, EC 2.4.2.8). Catalysed by hypoxanthine phosphoribosyltransferase: HPRT1 (117360473).
  Mercaptopurine (INN) => 6-Thioinosine-5'-monophosphate. 6-Mercaptopurine + 5-Phospho-alpha-D-ribose 1-diphosphate <=> 6-Thioinosine-5'-monophosphate + Diphosphate (R08237, EC 2.4.2.8). Catalysed by hypoxanthine phosphoribosyltransferase: HPRT1.
  6-Thioinosine-5'-monophosphate => 6-Methylthiopurine 5'-monophosphate ribonucleotide. 6-Thioinosine-5'-monophosphate + S-Adenosyl-L-methionine <=> 6-Methylthiopurine 5'-monophosphate ribonucleotide + S-Adenosyl-L-homocysteine (R08239, EC 2.1.1.67). Catalysed by thiopurine S-methyltransferase: TPMT.
  6-Thioinosine-5'-monophosphate => 6-Thioxanthine 5'-monophosphate. 6-Thioinosine-5'-monophosphate + NAD+ + H2O <=> 6-Thioxanthine 5'-monophosphate + NADH + H+ (R08240, EC 1.1.1.205). Catalysed by IMP dehydrogenase: IMPDH2 (117351181), IMPDH1 (117366882).
  6-Thioxanthine 5'-monophosphate => 6-Thioguanosine monophosphate. 6-Thioxanthine 5'-monophosphate + ATP + L-Glutamine + H2O <=> 6-Thioguanosine monophosphate + AMP + Diphosphate + L-Glutamate (R08244, EC 6.3.5.2). Catalysed by GMP synthase (glutamine-hydrolysing): GMPS (117366775).
  6-Thioguanosine monophosphate => 6-Methylthioguanosine monophosphate. 6-Thioguanosine monophosphate + S-Adenosyl-L-methionine <=> 6-Methylthioguanosine monophosphate + S-Adenosyl-L-homocysteine (R08246, EC 2.1.1.67). Catalysed by thiopurine S-methyltransferase: TPMT.
  6-Mercaptopurine ribonucleoside triphosphate => 6-Thioinosine-5'-monophosphate. 6-Mercaptopurine ribonucleoside triphosphate + H2O <=> 6-Thioinosine-5'-monophosphate + Diphosphate (R08243, EC 3.6.1.66). Catalysed by XTP/dITP diphosphohydrolase: ITPA (117367919).
  Tioguanine (INN) => 6-Thioguanosine monophosphate. Thioguanine + 5-Phospho-alpha-D-ribose 1-diphosphate <=> 6-Thioguanosine monophosphate + Diphosphate (R08245, EC 2.4.2.8). Catalysed by hypoxanthine phosphoribosyltransferase: HPRT1.
  Isoniazid (JP19/USP/INN) => N-Acetylisoniazid. Acetyl-CoA + Isoniazid <=> CoA + N-Acetylisoniazid (R08248, EC 2.3.1.5). Catalysed by arylamine N-acetyltransferase: NAT1 (117359629).
  Acetylhydrazine => N,N'-Diacetylhydrazine. Acetyl-CoA + Acetylhydrazine <=> CoA + N,N'-Diacetylhydrazine (R08250, EC 2.3.1.5). Catalysed by arylamine N-acetyltransferase: NAT1.
  Hydrazine => Acetylhydrazine. Acetyl-CoA + Hydrazine <=> CoA + Acetylhydrazine (R11902, EC 2.3.1.5). Catalysed by arylamine N-acetyltransferase: NAT1.
  Hepatotoxins => R-S-Glutathione. Hepatotoxins + Glutathione <=> R-S-Glutathione (R11905, EC 2.5.1.18). Catalysed by glutathione S-transferase: MGST2 (117352686), 117347504, 117345790, MGST1 (117363293), 117357414, 117358046, GSTT2B (117364422), 117364495, GSTO1 (117359622), 117359623, MGST3 (117368092); glutathione S-transferase P: 117348114, GSTP1 (117348351), 117348632, 117348633, 117348634, 117348635, 117348695.
  SN-38 => SN38 glucuronide. SN-38 + UDP-glucuronate <=> SN38 glucuronide + UDP (R08259, EC 2.4.1.17). Catalysed by glucuronosyltransferase: 117369117.
  SN38 glucuronide => SN-38. SN38 glucuronide + H2O <=> SN-38 + D-Glucuronate (R08260, EC 3.2.1.31). Catalysed by beta-glucuronidase: GUSB (117349154).
  Isoniazid (JP19/USP/INN) => Isonicotinoyl radical. Isoniazid + Hydrogen peroxide <=> Isonicotinoyl radical + Diimine + 2 H2O (R11906, EC 1.11.2.2). Catalysed by myeloperoxidase: MPO (117349196).

Compounds on the reference map, across all species:
NAD+; NADP+; R-S-Glutathione; 6-Mercaptopurine; 5-Fluorodeoxyuridine monophosphate; 6-Thioinosine-5'-monophosphate; Hydrazine; Fluoroacetate; Azathioprine; Isoniazid; Isonicotinic acid; Acetylhydrazine; N-Acetylisoniazid; Thioguanine; 5-FU; SN-38; SN38 glucuronide; 5-Fluorodeoxyuridine; Capecitabine; Tegafur; 5'-Deoxy-5-fluorouridine; Carmofur; APC; NPC; 6-Thiourate; 6-Methylmercaptopurine; 6-Methylthiopurine 5'-monophosphate ribonucleotide; 6-Mercaptopurine ribonucleoside 5'-diphosphate; 6-Mercaptopurine ribonucleoside triphosphate; 6-Thioxanthine 5'-monophosphate; 6-Thioguanosine monophosphate; 6-Methylthioguanosine monophosphate; 1-Methyl-4-nitroimidazole; N,N'-Diacetylhydrazine; Isonicotinylglycine; Isoniazid pyruvate; Isoniazid alpha-ketoglutaric acid; 5,6-Dihydro-5-fluorouracil; alpha-Fluoro-beta-ureidopropionic acid; alpha-Fluoro-beta-alanine; 5-Fluorouridine; 5-Fluorouridine monophosphate; 5'-Deoxy-5-fluorocytidine; Irinotecan; 5-Fluorouridine diphosphate; 5-Fluorouridine triphosphate; 5-Fluorodeoxyuridine diphosphate; 5-Fluorodeoxyuridine triphosphate; Isonicotinoyl radical; Hepatotoxins; Isonicotinoyl-NAD adduct; Isonicotinoyl-NADP adduct

Name of this pathway: Drug metabolism - other enzymes - Geotrypetes seraphini (Gaboon caecilian)
KEGG pathway gsh00983
Class: Metabolism > Xenobiotics biodegradation and metabolism
